Propanoate metabolism in Azospirillum thiophilum BV S
Subsystem of EMBL GEMs Azospirillum thiophilum BV S, a genome-scale metabolic model of Azospirillum thiophilum BV S. It holds 3 reactions and 7 genes.
The model file names no subsystems; reactions are grouped by the subsystem or pathway that their identifiers have in BiGG, VMH, KEGG or MetaCyc, so a group may be only a fragment of its pathway.

1. Acetyl-CoA synthase (propionate) (ACS2), EC 6.2.1.17
   ATP + CoA + Propionate (n-C3:0) -> AMP + Propanoyl-CoA + Diphosphate  (cytosol)
   Genes: WP_045580038.1 or WP_045580756.1 or WP_045584498.1 or WP_045584537.1

2. Propionyl-CoA carboxylase (PPCOAC), EC 6.4.1.3
   ATP + Bicarbonate + Propanoyl-CoA -> ADP + H+ + (S)-Methylmalonyl-CoA + Phosphate  (cytosol)
   Genes: WP_082109125.1

3. (S)-Methylmalonate semialdehyde:NAD+ oxidoreductase (CoA-propanoylating) (MMTSAO), EC 1.2.1.27
   CoA + NAD+ + (S)-Methylmalonate semialdehyde -> CO2 + NADH + Propanoyl-CoA  (cytosol)
   Genes: WP_045584061.1 or WP_082109068.1

Genes: WP_045580038.1, WP_045580756.1, WP_045584498.1, WP_045584537.1, WP_045584061.1, WP_082109068.1, WP_082109125.1